Murein Biosynthesis in Chitinophaga pinensis DSM 2588
Subsystem of EMBL GEMs Chitinophaga pinensis DSM 2588, a genome-scale metabolic model of Chitinophaga pinensis DSM 2588. It holds 9 reactions and 5 genes.
The model file names no subsystems; reactions are grouped by the subsystem or pathway that their identifiers have in BiGG, VMH, KEGG or MetaCyc, so a group may be only a fragment of its pathway.

- H2O + Two linked disacharide pentapeptide and tripeptide murein units (uncrosslinked, middle of chain) -> D-Alanine + Two linked disacharide tetrapeptide and tripeptide murein units (uncrosslinked, middle of chain) in the periplasm. Murein D,D-carboxypeptidase (murein5p3p) (periplasm) (EC 3.4.16.4), no gene assigned.
- 2 Undecaprenyl-diphospho-N-acetylmuramoyl-(N-acetylglucosamine)-L-ala-D-glu-meso-2,6-diaminopimeloyl-D-ala-D-ala [cytosol] -> 2 H+ [cytosol] + 2 Undecaprenyl diphosphate [cytosol] + Two linked disacharide pentapeptide murein units (uncrosslinked, middle of chain) [periplasm]. Murein polymerizing transglycosylase, encoded by WP_012787841.1 or WP_012788392.1 or WP_012794176.1 or WP_012794537.1.
- Two linked disacharide pentapeptide murein units (uncrosslinked, middle of chain) -> D-Alanine + Two disacharide linked murein units, pentapeptide crosslinked tetrapeptide (A2pm->D-ala) (middle of chain) in the periplasm. Murein crosslinking transpeptidase 1A:(A2pm->D-ala) (periplasm), encoded by WP_012787868.1.
- H2O + Two disacharide linked murein units, pentapeptide crosslinked tetrapeptide (A2pm->D-ala) (middle of chain) -> D-Alanine + Two disacharide linked murein units, tetrapeptide corsslinked tetrapeptide (A2pm->D-ala) (middle of chain) in the periplasm. Murein D,D-carboxypeptidase (murein5px4p) (periplasm) (EC 3.4.16.4), no gene assigned.
- Two linked disacharide pentapeptide murein units (uncrosslinked, middle of chain) -> D-Alanyl-D-alanine + Two disacharide linked murein units, pentapeptide corsslinked tripeptide (A2pm->A2pm) (middle of chain) in the periplasm. Murein crosslinking transpeptidase 1B:(A2pm->A2pm) (periplasm), encoded by WP_012787868.1.
- H2O + Two disacharide linked murein units, pentapeptide corsslinked tripeptide (A2pm->A2pm) (middle of chain) -> D-Alanyl-D-alanine + Two disacharide linked murein units, tripeptide crosslinked tripeptide (A2pm->A2pm) (middle of chain) in the periplasm. Murein L,D-carboxypeptidase (murein5px3p) (periplasm) (EC 3.4.17.13), no gene assigned.
- Undecaprenyl-diphospho-N-acetylmuramoyl-(N-acetylglucosamine)-L-ala-D-glu-meso-2,6-diaminopimeloyl-D-ala-D-ala [cytosol] + Two linked disacharide pentapeptide murein units (uncrosslinked, middle of chain) [periplasm] -> H+ [cytosol] + Undecaprenyl diphosphate [cytosol] + Three linked disacharide pentapeptide murein units (uncrosslinked, middle of chain) [periplasm]. Murein polymerizing transglycosylase 2 (three linked units), encoded by WP_012787841.1 or WP_012788392.1.
- Three linked disacharide pentapeptide murein units (uncrosslinked, middle of chain) -> 2 D-Alanine + Three disacharide linked murein units (pentapeptide crosslinked tetrapeptide (A2pm->D-ala) tetrapeptide corsslinked tetrapeptide (A2pm->D-ala)) (middle of chain) in the periplasm. Murein crosslinking transpeptidase 1A:(A2pm->D-ala) (periplasm), encoded by WP_012787868.1.
- H2O + Three disacharide linked murein units (pentapeptide crosslinked tetrapeptide (A2pm->D-ala) tetrapeptide corsslinked tetrapeptide (A2pm->D-ala)) (middle of chain) -> D-Alanine + Three disacharide linked murein units (tetrapeptide crosslinked tetrapeptide (A2pm->D-ala) & tetrapeptide corsslinked tetrapeptide (A2pm->D-ala)) (middle of chain) in the periplasm. Murein D,D-carboxypeptidase (murein5px4px4p) (periplasm) (EC 3.4.16.4), no gene assigned.

Genes: WP_012787868.1, WP_012787841.1, WP_012788392.1, WP_012794176.1, WP_012794537.1